NAD(+) biosynthesis in Mycobacterium rhizamassiliense

Class: Cofactor biosynthesis. Proteins placed by automatic annotation (unreviewed entries).

Sub-pathway: iminoaspartate from L-aspartate (oxidase route)
Step 1 of 1: L-aspartate oxidase (EC 1.4.3.16). Genes: MRAB57_4855 (A0A2U3NZU1)
  L-aspartate + O2 = iminosuccinate + H2O2 [RHEA:25876]

Sub-pathway: nicotinate D-ribonucleotide from nicotinate
Step 1 of 1: nicotinate phosphoribosyltransferase (EC 6.3.4.21). Genes: MRAB57_3488 (A0A2U3NVW5)
  5-phospho-alpha-D-ribose 1-diphosphate + nicotinate + ATP + H2O = nicotinate beta-D-ribonucleotide + ADP + phosphate + diphosphate [RHEA:36163]

Sub-pathway: nicotinate D-ribonucleotide from quinolinate
Step 1 of 1: nicotinate-nucleotide diphosphorylase (carboxylating) (EC 2.4.2.19). Genes: MRAB57_4854 (A0A2U3NZT6)
  nicotinate beta-D-ribonucleotide + CO2 + diphosphate = quinolinate + 5-phospho-alpha-D-ribose 1-diphosphate + 2 H(+) [RHEA:12733]

Sub-pathway: deamido-NAD(+) from nicotinate D-ribonucleotide
Step 1 of 1: nicotinate-nucleotide adenylyltransferase (EC 2.7.7.18). Genes: nadD (MRAB57_3740, A0A2U3NWP5)
  nicotinate beta-D-ribonucleotide + ATP + H(+) = deamido-NAD(+) + diphosphate [RHEA:22860]

Sub-pathway: NAD(+) from deamido-NAD(+) (L-Gln route)
Step 1 of 1: NAD(+) synthase (glutamine-hydrolyzing) (EC 6.3.5.1). Genes: nadE (MRAB57_3732, A0A2U3NWL2)
  deamido-NAD(+) + L-glutamine + ATP + H2O = L-glutamate + AMP + diphosphate + NAD(+) + H(+) [RHEA:24384]

Not placed at a step:
Other members. Genes: MRAB57_4856 (A0A2U3NZR5)
